Two-component system - Microbacterium sediminis
KEGG pathway msed02020
Organism: Microbacterium sediminis (Prokaryotes > Bacteria > Actinomycetota > Microbacterium)
Genes are placed on KEGG's reference pathway by orthology. The organism may not use every step.
Class: Environmental Information Processing > Signal transduction

Interactions and regulation (reference wiring, genes placed by orthology)
  Key: -> activation, -| inhibition, => induced expression, =| repressed expression, --- binding, -+- dissociation, ..> indirect effect, -/- lost interaction, ... state change.
  Orthophosphate is linked to E3O41_10255 [senX3] (relation type not given)
  E3O41_10255 [senX3] -> E3O41_10250 [regX3] (phosphorylation)
  E3O41_10250 [regX3] => pstS; E3O41_10255 [senX3]
  E3O41_09650 [mtrB] -> E3O41_09655 [mtrA] (phosphorylation)
  E3O41_09655 [mtrA] => dnaA
  E3O41_07835 [vanSAc] -> E3O41_07840 [vanRAc] (phosphorylation)
  E3O41_07840 [vanRAc] => E3O41_07845 [vanY]/E3O41_12175 [vanY]

Genes
  E3O41_10255: sensor histidine kinase [K07768; EC 2.7.13.3]
  E3O41_10250: response regulator transcription factor [K07776]
  pstS (E3O41_10320): phosphate ABC transporter substrate-binding protein PstS [K02040]
  uraH (E3O41_10170): hydroxyisourate hydrolase [K07127; EC 3.5.2.17]
  E3O41_04985: flagellin [K02406]
  E3O41_04990: sigma-70 family RNA polymerase sigma factor [K02405]
  E3O41_04905: motility protein A [K02556]
  E3O41_13240: tripartite tricarboxylate transporter permease [K07793]
  E3O41_13235: tripartite tricarboxylate transporter TctB family protein [K07794]
  E3O41_13230: tripartite tricarboxylate transporter substrate binding protein [K07795]
  E3O41_05750: PDZ domain-containing protein [K08372; EC 3.4.21.-]
  E3O41_09650: HAMP domain-containing histidine kinase [K07654; EC 2.7.13.3]
  E3O41_09655: response regulator transcription factor [K07670]
  dnaA (E3O41_00005): chromosomal replication initiator protein DnaA [K02313]
  E3O41_07835: HAMP domain-containing histidine kinase [K18351; EC 2.7.13.3]
  E3O41_07840: response regulator transcription factor [K18352]
  E3O41_07845: peptidase M15 [K07260; EC 3.4.17.14]
  E3O41_12175: D-alanyl-D-alanine carboxypeptidase family protein [K07260; EC 3.4.17.14]
  E3O41_04855: carbon storage regulator [K03563]
  E3O41_08125: CpaF family protein [K02283; EC 7.4.2.8]
  E3O41_09985: TadA family conjugal transfer-associated ATPase [K02283; EC 7.4.2.8]
  E3O41_13600: CpaF family protein [K02283; EC 7.4.2.8]
  E3O41_08120: type II secretion protein F [K12510]
  E3O41_09980: pilus assembly protein TadB [K12510]
  E3O41_13605: hypothetical protein [K12510]
  E3O41_08115: type II secretion system F family protein [K12511]
  E3O41_13610: hypothetical protein [K12511]
  glnA (E3O41_08505): type I glutamate--ammonia ligase [K01915; EC 6.3.1.2]
  E3O41_08515: glutamine synthetase [K01915; EC 6.3.1.2]
  E3O41_11130: glutamine synthetase [K01915; EC 6.3.1.2]
  E3O41_11395: short-chain fatty acid transporter [K02106]
  E3O41_08600: acetyl-CoA C-acetyltransferase [K00626; EC 2.3.1.9]
  E3O41_02980: cation:dicarboxylase symporter family transporter [K11103]
  E3O41_12955: TRAP transporter substrate-binding protein [K11688]
  E3O41_12950: TRAP transporter small permease [K11689]
  E3O41_12945: TRAP transporter large permease [K11690]
  E3O41_12815: cytochrome ubiquinol oxidase subunit I [K00425; EC 7.1.1.7]
  cydB (E3O41_12820): cytochrome d ubiquinol oxidase subunit II [K00426; EC 7.1.1.7]
  E3O41_00995: low molecular weight phosphotyrosine protein phosphatase [K25307; EC 3.1.3.48]
